Glycolysis/gluconeogenesis in Clostridium dakarense FF1
Subsystem of AGORA2 Clostridium dakarense FF1, a genome-scale metabolic model of Clostridium dakarense FF1, version 2.01. It holds 29 reactions and 30 genes.

1. 6-phospho-beta-glucosidase, EC 3.2.1.86
   H2O + Salicin 6-phosphate => 2-(Hydroxymethyl)phenol + D-Glucose 6-phosphate  (cytosol)
   Genes: BN899_RS02890 or BN899_RS04620 or BN899_RS16710

2. alpha-D-Glucose 6-phosphate ketol-isomerase, EC 5.3.1.9
   D-Glucose 6-phosphate <=> beta-D-glucose 6-phosphate  (cytosol)
   Genes: BN899_RS12845

3. beta-D-Glucose 6-phosphate ketol-isomerase, EC 5.3.1.9
   beta-D-glucose 6-phosphate <=> D-Fructose 6-phosphate  (cytosol)
   Genes: BN899_RS12845

4. Phosphofructokinase, EC 2.7.1.11
   ATP + D-Fructose 6-phosphate => ADP + D-Fructose 1,6-bisphosphate + H+  (cytosol)

5. Fructose-Bisphosphate Aldolase, EC 4.1.2.13
   D-Fructose 1,6-bisphosphate <=> Dihydroxyacetone phosphate + Glyceraldehyde 3-phosphate  (cytosol)
   Genes: BN899_RS15165

6. Triose-Phosphate Isomerase, EC 5.3.1.1
   Dihydroxyacetone phosphate <=> Glyceraldehyde 3-phosphate  (cytosol)
   Genes: BN899_RS13125

7. Glyceraldehyde-3-Phosphate Dehydrogenase, EC 1.2.1.12, 1.2.1.59
   Glyceraldehyde 3-phosphate + NAD+ + phosphate <=> 3-Phospho-D-glyceroyl phosphate + H+ + NADH  (cytosol)
   Genes: BN899_RS13115 or BN899_RS09510

8. Phosphoglycerate Kinase, EC 2.7.2.3
   3-Phospho-D-glycerate + ATP <=> 3-Phospho-D-glyceroyl phosphate + ADP  (cytosol)
   Genes: BN899_RS13120

9. Fructose-Bisphosphatase, EC 3.1.3.11
   D-Fructose 1,6-bisphosphate + H2O => D-Fructose 6-phosphate + phosphate  (cytosol)
   Genes: BN899_RS17215 or BN899_RS00640

10. Glucose-6-Phosphate Isomerase, EC 5.3.1.9
   D-Glucose 6-phosphate <=> D-Fructose 6-phosphate  (cytosol)
   Genes: BN899_RS12845

11. phosphoglucomutase, EC 5.4.2.2
   beta D-Glucose 1-phosphate <=> beta-D-glucose 6-phosphate  (cytosol)
   Genes: BN899_RS13485 or BN899_RS04420 or BN899_RS04295

12. Phosphoglucomutase, EC 5.4.2.2, 5.4.2.5, 5.4.2.8
   D-Glucose 1-phosphate <=> D-Glucose 6-phosphate  (cytosol)

13. Salicin 6 phosphate glucohydrolase, EC 3.2.1.86
   H2O + Salicin 6-phosphate => 2-(Hydroxymethyl)phenol + beta-D-glucose 6-phosphate  (cytosol)
   Genes: BN899_RS02890 or BN899_RS16710 or BN899_RS04620

14. Arbutin 6-phosphate glucohydrolase, EC 3.2.1.86
   Arbutin 6-phosphate + H2O => D-Glucose 6-phosphate + Hydroquinone  (cytosol)
   Genes: BN899_RS02890 or BN899_RS16710 or BN899_RS04620

15. Arbutin 6-phosphate glucohydrolase, EC 3.2.1.86
   Arbutin 6-phosphate + H2O => beta-D-glucose 6-phosphate + Hydroquinone  (cytosol)
   Genes: BN899_RS02890 or BN899_RS16710 or BN899_RS04620

16. alcohol dehydrogenase (ethanol), EC 1.1.1.1, 1.1.1.71
   Ethanol + NAD+ <=> Acetaldehyde + H+ + NADH  (cytosol)
   Genes: BN899_RS15215

17. Aldehyde Dehydrogenase (Acetaldehyde, NAD), EC 1.2.1.3, 1.2.1.5
   Acetaldehyde + H2O + NAD+ => Acetate + 2 H+ + NADH  (cytosol)
   Genes: BN899_RS03745

18. 6-phospho-beta-glucosidase, EC 3.2.1.86
   6-Phospho-beta-D-glucosyl-(1,4)-D-glucose + H2O => D-Glucose 6-phosphate + D-glucose  (cytosol)
   Genes: BN899_RS02890 or BN899_RS04620 or BN899_RS16710

19. Hexokinase (D-Glucose:ATP), EC 2.7.1.1, 2.7.1.2
   ATP + D-glucose => ADP + D-Glucose 6-phosphate + H+  (cytosol)

20. Enolase, EC 4.2.1.11
   D-Glycerate 2-phosphate <=> H2O + Phosphoenolpyruvate  (cytosol)
   Genes: BN899_RS13135

21. Pyruvate Kinase, EC 2.7.1.40
   ADP + H+ + Phosphoenolpyruvate => ATP + Pyruvate  (cytosol)
   Genes: BN899_RS13155 or BN899_RS12705

22. L-Lactate Dehydrogenase, EC 1.1.1.27
   L-lactate + NAD+ <=> H+ + NADH + Pyruvate  (cytosol)
   Genes: BN899_RS06270

23. Pyruvate,phosphate dikinase., EC 2.7.9.1
   ATP + phosphate + Pyruvate => AMP + H+ + Phosphoenolpyruvate + Diphosphate  (cytosol)
   Genes: BN899_RS11540

24. fructose-1-phosphate kinase, EC 2.7.1.56
   ATP + D-Fructose 1-phosphate => ADP + D-Fructose 1,6-bisphosphate + H+  (cytosol)
   Genes: BN899_RS04135 and BN899_RS07510

25. glucose-1-phosphate adenylyltransferase, EC 2.7.7.27
   ATP + D-Glucose 1-phosphate + H+ => ADP alpha-D-glucoside(2-) + Diphosphate  (cytosol)
   Genes: BN899_RS16975 and BN899_RS16970

26. pyruvate dehydrogenase (dihydrolipoamide dehydrogenase), EC 1.8.1.4
   dihydrolipoamide + NAD+ => H+ + lipoamide + NADH  (cytosol)
   Genes: BN899_RS14715 or BN899_RS07375

27. Phosphofructokinase, EC 2.7.1.11
   ATP + D-Tagatose 6-phosphate => ADP + H+ + D-Tagatose 1,6-biphosphate  (cytosol)
   Genes: BN899_RS04135 and BN899_RS07510

28. Phosphoglycerate Mutase, EC 5.4.2.1, 5.4.2.11, 5.4.2.12
   D-Glycerate 2-phosphate <=> 3-Phospho-D-glycerate  (cytosol)
   Genes: (BN899_RS06650 or BN899_RS06880) or BN899_RS13130

29. D-Glyceraldehyde:NAD+ Oxidoreductase Ec:1.2.1.3
   D-Glyceraldehyde + H2O + NAD+ <=> D-glycerate + 2 H+ + NADH  (cytosol)
   Genes: BN899_RS03745

Genes: BN899_RS02890, BN899_RS04620, BN899_RS16710, BN899_RS15215, BN899_RS03745, BN899_RS13135, BN899_RS15165, BN899_RS17215, BN899_RS00640, BN899_RS04135, BN899_RS07510, BN899_RS12845, BN899_RS13115, BN899_RS09510, BN899_RS16975, BN899_RS16970, BN899_RS06270, BN899_RS14715, BN899_RS07375, BN899_RS13120, BN899_RS06650, BN899_RS06880, BN899_RS13130, BN899_RS13485, BN899_RS04420, BN899_RS04295, BN899_RS11540, BN899_RS13155, BN899_RS12705, BN899_RS13125